Organism: Clostridium fallax. Proteins placed by automatic annotation (unreviewed entries).

Sub-pathway: D-ribose 5-phosphate from beta-D-ribopyranose
Step 1 of 2: D-ribose pyranase (EC 5.4.99.62). Genes: rbsD (SAMN05443638_1055, A0A1M4UGI2)
  beta-D-ribopyranose = beta-D-ribofuranose [RHEA:25432]
Step 2 of 2: ribokinase (EC 2.7.1.15). Genes: rbsK (SAMN05443638_1056, A0A1M4UGH7)
  D-ribose + ATP = D-ribose 5-phosphate + ADP + H(+) [RHEA:13697]

Pathway: D-ribose degradation (carbohydrate metabolism) in Clostridium fallax.
